Organism: Brassica rapa
Source: MapMan bin assignment (PLAZA 5.0)

Genes assigned to this bin (2):
- BraA10t42613Z
- BraA09t35909Z

MapMan bin: Protein translocation > chloroplast > inner envelope TIC translocation system > TIC-20 complex > component Tic20-I/IV
Identifier: 23.1.3.1.1
Parent bin: Protein translocation > chloroplast > inner envelope TIC translocation system > TIC-20 complex
